One subsystem of EMBL GEMs Dermatophilus congolensis DSM 44180 NBRC 105199, a genome-scale metabolic model of Dermatophilus congolensis DSM 44180 NBRC 105199: 8 reactions and 11 genes.
The model file names no subsystems; reactions are grouped by the subsystem or pathway that their identifiers have in BiGG, VMH, KEGG or MetaCyc, so a group may be only a fragment of its pathway.

reaction | equation | compartment | EC | gene rule | PMID
Oxoglutarate dehydrogenase (dihydrolipoamide S-succinyltransferase) | Coenzyme A + S Succinyldihydrolipoamide → Succinyl-CoA + Dihydrolipoamide | cytosol | 2.3.1.61 | sucB | -
Succinyl-CoA synthetase (ADP-forming) | ATP + Coenzyme A + Succinate ⇌ ADP + Phosphate + Succinyl-CoA | cytosol | 6.2.1.5 | sucC and sucD | -
Fumarase | Fumarate + H2O ⇌ L-Malate | cytosol | 4.2.1.2 | fumC or CKV89_RS03610 | -
Malate dehydrogenase | L-Malate + Nicotinamide adenine dinucleotide ⇌ H+ + Nicotinamide adenine dinucleotide - reduced + Oxaloacetate | cytosol | 1.1.1.37 | CKV89_RS03695 or cas3 | -
Citrate synthase | Acetyl-CoA + H2O + Oxaloacetate → Citrate + Coenzyme A + H+ | cytosol | 2.3.3.3 | CKV89_RS01045 | -
Aconitase | Citrate ⇌ Isocitrate | cytosol | 4.2.1.3 | acnA | -
Isocitrate dehydrogenase (NADP) | Isocitrate + Nicotinamide adenine dinucleotide phosphate ⇌ 2-Oxoglutarate + CO2 + Nicotinamide adenine dinucleotide phosphate - reduced | cytosol | 1.1.1.42 | CKV89_RS03705 | -
2 oxoglutarate decarboxylase | 2-Oxoglutarate + H+ → CO2 + Succinic semialdehyde | cytosol | 4.1.1.71 | CKV89_RS10825 | -

Subsystem: Citric Acid Cycle